L-valine degradation in Alteromonas hispanica

Class: Amino-acid degradation. Proteins placed by automatic annotation (unreviewed entries).

Member: 3-hydroxyisobutyrate dehydrogenase (EC 1.1.1.31). Genes: mmsB (GTW09_14155, A0A6L9MWU2)
  3-hydroxy-2-methylpropanoate + NAD(+) = 2-methyl-3-oxopropanoate + NADH + H(+) [RHEA:17681]
